[NiFe] hydrogenase maturation in Paraburkholderia sediminicola

Class: Protein modification. Proteins placed by automatic annotation (unreviewed entries).

Member. Genes: hypF (LMG24238_04642, A0A6J5BWA7)
  C-terminal L-cysteinyl-[HypE protein] + carbamoyl phosphate + ATP + H2O = C-terminal S-carboxamide-L-cysteinyl-[HypE protein] + AMP + phosphate + diphosphate + H(+) [RHEA:55636]
